O-Antigen nucleotide sugar biosynthesis - Drosophila mojavensis
KEGG pathway dmo00541
Organism: Drosophila mojavensis (Eukaryotes > Animals > Insects > Diptera)
Projected from a reference pathway through KEGG orthologs, so not all of it need apply to this organism.
Class: Metabolism > Glycan biosynthesis and metabolism

GDP-L-Fuc biosynthesis, GDP-Man => GDP-L-Fuc (module M01016, complete in this genome):
1. GDP-mannose => GDP-4-dehydro-6-deoxy-D-mannose. GDP-mannose <=> GDP-4-dehydro-6-deoxy-D-mannose + H2O (R00888, EC 4.2.1.47). Catalysed by GDPmannose 4,6-dehydratase: Dmoj_GI17012.
2. GDP-4-dehydro-6-deoxy-D-mannose => GDP-L-fucose. GDP-L-fucose + NADP+ <=> GDP-4-dehydro-6-deoxy-D-mannose + NADPH + H+ (R05692, EC 1.1.1.271). Catalysed by GDP-L-fucose synthase: Dmoj_GI19163.

CMP-Neu5Ac/Neu5Gc biosynthesis, animals, UDP-GlcNAc => CMP-Neu5Ac => CMP-Neu5Gc (module M00955, partly present):
1. UDP-N-acetyl-alpha-D-glucosamine => N-Acetyl-D-mannosamine. Reaction R00414. No gene is listed for this step.
2. N-Acetyl-D-mannosamine => N-Acetyl-D-mannosamine 6-phosphate. Reaction R02705. No gene is listed for this step.
3. N-Acetyl-D-mannosamine 6-phosphate <=> N-Acetylneuraminate 9-phosphate. N-Acetylneuraminate 9-phosphate + Orthophosphate <=> N-Acetyl-D-mannosamine 6-phosphate + Phosphoenolpyruvate + H2O (R04435, EC 2.5.1.56, 2.5.1.57). Catalysed by sialic acid synthase: Dmoj_GI24828.
4. N-Acetylneuraminate 9-phosphate => N-Acetylneuraminate. N-Acetylneuraminate 9-phosphate + H2O <=> N-Acetylneuraminate + Orthophosphate (R01805, EC 3.1.3.29). Catalysed by N-acylneuraminate-9-phosphatase: Dmoj_GI16391.
5. N-Acetylneuraminate <=> CMP-N-acetylneuraminate. CTP + N-Acetylneuraminate <=> Diphosphate + CMP-N-acetylneuraminate (R01117, EC 2.7.7.43). Catalysed by N-acylneuraminate/3-deoxy-D-glycero-D-galacto-nononate cytidylyltransferase: Dmoj_GI13380.
6. CMP-N-acetylneuraminate => CMP-N-glycoloylneuraminate. Reaction R01115. No gene is listed for this step.

Further reactions:
  UDP-glucose => UDP-glucuronate. UDP-glucose + H2O + 2 NAD+ <=> UDP-glucuronate + 2 NADH + 2 H+ (R00286, EC 1.1.1.22). Catalysed by UDPglucose 6-dehydrogenase: Dmoj_GI12367.
  D-Mannose 6-phosphate => 3-Deoxy-D-glycero-D-galacto-non-2-ulopyranosonate 9-phosphate. Phosphoenolpyruvate + D-Mannose 6-phosphate + H2O <=> 3-Deoxy-D-glycero-D-galacto-non-2-ulopyranosonate 9-phosphate + Orthophosphate (R11439, EC 2.5.1.132). Catalysed by sialic acid synthase: Dmoj_GI24828.
  3-Deoxy-D-glycero-D-galacto-non-2-ulopyranosonate => CMP-3-deoxy-D-glycero-D-galacto-non-2-ulopyranosonate. CTP + 3-Deoxy-D-glycero-D-galacto-non-2-ulopyranosonate <=> Diphosphate + CMP-3-deoxy-D-glycero-D-galacto-non-2-ulopyranosonate (R11441, EC 2.7.7.92). Catalysed by N-acylneuraminate/3-deoxy-D-glycero-D-galacto-nononate cytidylyltransferase: Dmoj_GI13380.
  D-Mannose 1-phosphate <=> GDP-mannose. GTP + D-Mannose 1-phosphate <=> Diphosphate + GDP-mannose (R00885, EC 2.7.7.13). Catalysed by mannose-1-phosphate guanylyltransferase: Dmoj_GI10243, Dmoj_GI18453.
  N-Glycoloyl-neuraminate <=> CMP-N-glycoloylneuraminate. CTP + N-Glycoloyl-neuraminate <=> Diphosphate + CMP-N-glycoloylneuraminate (R04215, EC 2.7.7.43). Catalysed by N-acylneuraminate/3-deoxy-D-glycero-D-galacto-nononate cytidylyltransferase: Dmoj_GI13380.
  Ferricytochrome b5 => Ferrocytochrome b5. NADH + 2 Ferricytochrome b5 <=> NAD+ + 2 Ferrocytochrome b5 + H+ (R00100, EC 1.6.2.2). Catalysed by cytochrome-b5 reductase: Dmoj_GI14310.
  D-Glucose 1-phosphate <=> UDP-glucose. UTP + D-Glucose 1-phosphate <=> Diphosphate + UDP-glucose (R00289, EC 2.7.7.9). Catalysed by UTP--glucose-1-phosphate uridylyltransferase: Dmoj_GI13203.

Other genes on the map:
  Dmoj_GI17290: uncharacterized protein, isoform
  Dmoj_GI15737: uncharacterized protein, isoform
  Dmoj_GI11853: uncharacterized protein, isoform
  Dmoj_GI21190: uncharacterized protein, isoform

Modules complete in this genome:
  GDP-L-Fuc biosynthesis, GDP-Man => GDP-L-Fuc (M01016)
